Organism: Sorghum bicolor
Source: MapMan bin assignment (PLAZA 5.0)

Regulatory (1):
LOC8079012

Regulatory (1):
- LOC8082382 (pentatricopeptide repeat-containing protein At1g61870, mitochondrial)

Biogenesis GTPase (1):
LOC8064903

MapMan bin: Protein biosynthesis > organelle machinery > mitochondrial ribosome > mitochondrial ribosome-associated proteins
Identifier: 17.7.1.3
Parent bin: Protein biosynthesis > organelle machinery > mitochondrial ribosome
Child terms with annotated genes: Protein biosynthesis > organelle machinery > mitochondrial ribosome > mitochondrial ribosome-associated proteins > regulatory protein (PNM1) (1); Protein biosynthesis > organelle machinery > mitochondrial ribosome > mitochondrial ribosome-associated proteins > regulatory protein (PPR336) (1); Protein biosynthesis > organelle machinery > mitochondrial ribosome > mitochondrial ribosome-associated proteins > ribosome biogenesis GTPase (SIN2) (1)
